A KEGG organism pathway
Organism: Acetobacter persici (Prokaryotes > Bacteria > Alphaproteobacteria > Acetobacter)
The steps and any description are KEGG's general ones. This genome's genes are matched to them by orthology.

Reactions:
  L-Aspartate => 4-Phospho-L-aspartate. ATP + L-Aspartate <=> ADP + 4-Phospho-L-aspartate (R00480, EC 2.7.2.4). Catalysed by aspartate kinase: A0U91_02515.
  Sulfate => Adenylyl sulfate. ATP + Sulfate <=> Diphosphate + Adenylyl sulfate (R00529, EC 2.7.7.4). Catalysed by bifunctional enzyme CysN/CysC: A0U91_02320; sulfate adenylyltransferase subunit 2: A0U91_02325.
  Pyruvate + L-Aspartate 4-semialdehyde => (2S,4S)-4-Hydroxy-2,3,4,5-tetrahydrodipicolinate. L-Aspartate 4-semialdehyde + Pyruvate <=> (2S,4S)-4-Hydroxy-2,3,4,5-tetrahydrodipicolinate + H2O (R10147, EC 4.3.3.7). Catalysed by 4-hydroxy-tetrahydrodipicolinate synthase: A0U91_02200.
  (2S,4S)-4-Hydroxy-2,3,4,5-tetrahydrodipicolinate => 2,3,4,5-Tetrahydrodipicolinate. 2,3,4,5-Tetrahydrodipicolinate + NAD+ + H2O <=> (2S,4S)-4-Hydroxy-2,3,4,5-tetrahydrodipicolinate + NADH + H+ (R04198, EC 1.17.1.8). Catalysed by 4-hydroxy-tetrahydrodipicolinate reductase: A0U91_06540.
  (2S,4S)-4-Hydroxy-2,3,4,5-tetrahydrodipicolinate => 2,3,4,5-Tetrahydrodipicolinate. 2,3,4,5-Tetrahydrodipicolinate + NADP+ + H2O <=> (2S,4S)-4-Hydroxy-2,3,4,5-tetrahydrodipicolinate + NADPH + H+ (R04199, EC 1.17.1.8). Catalysed by 4-hydroxy-tetrahydrodipicolinate reductase: A0U91_06540.

Other genes on the map:
  A0U91_08590: aspartate-semialdehyde dehydrogenase [K00133; EC 1.2.1.11]

Name of this pathway: Monobactam biosynthesis - Acetobacter persici
KEGG pathway aper00261
Class: Metabolism > Biosynthesis of other secondary metabolites

Monobactams are beta-lactam antibiotics containing a monocyclic beta-lactam nucleus, which is structurally different from penicillin and cephalosporin core structures with another fused ring. This diagram shows biosynthesis of nocardicin A, a naturally occurring monobactam, via the pentapeptide formed by condensation of L-4-hydroxyphenylglycine (L-pHPG), L-arginine and L-serine. Other naturally occurring monobactams are also shown but the biosynthetic pathway is not yet fully characterized. Sulfazecin and other 3-aminomonobactamic acid derivatives are derived from serine or threonine, and tabtoxinine-beta-lactam is a phytotoxin. Aztreonam, a synthetic monobactam originally isolated as SQ 26,180 from Chromobacterium violaceum, is the first clinically used monobactam.
